# Nucleotide metabolism > purines > salvage pathway > adenine phosphoribosyltransferase

Organism: Elaeis guineensis
Source: MapMan bin assignment (PLAZA 5.0)

Genes assigned to this bin (4):
- p5.00_sc00002_p0245
- p5.00_sc00043_p0009
- p5.00_sc00433_p0001
- p5.00_sc00023_p0012

Identifier: 6.1.3.1
Parent bin: Nucleotide metabolism > purines > salvage pathway
